Organism: Vigna angularis var. angularis. Proteins placed by automatic annotation (unreviewed entries).

Sub-pathway: L-leucine from 3-methyl-2-oxobutanoate
Step 1 of 4: 2-isopropylmalate synthase (EC 2.3.3.13). Genes: Vigan.08G005900 (VIGAN_08005900, A0A0S3SLA9)
  3-methyl-2-oxobutanoate + acetyl-CoA + H2O = (2S)-2-isopropylmalate + CoA + H(+) [RHEA:21524]
Step 3 of 4: 3-isopropylmalate dehydrogenase (EC 1.1.1.85). Genes: Vigan.07G006100 (VIGAN_07006100, A0A0S3SF73)
  (2R,3S)-3-isopropylmalate + NAD(+) = 4-methyl-2-oxopentanoate + CO2 + NADH [RHEA:32271]

Not placed at a step:
Other members. Genes: Vigan.08G130000 (VIGAN_08130000, A0A0S3SP98), Vigan.08G300700 (VIGAN_08300700, A0A0S3STI0)

Pathway: L-leucine biosynthesis (amino-acid biosynthesis) in Vigna angularis var. angularis.
